Protein biosynthesis > cytosolic ribosome > large subunit (LSU) > LSU processome component > ITS2 rRNA removal > LAS1 pre-rRNA cleavage factor
Chondrus crispus, MapMan bin assignment (Mercator4 X4, Ensembl Plants 39)

Identifier: 17.1.1.2.16.1
Parent bin: Protein biosynthesis > cytosolic ribosome > large subunit (LSU) > LSU processome component > ITS2 rRNA removal

Genes assigned to this bin (1):
- CHC_T00003750001 (hypothetical protein)
